L-valine biosynthesis in Vibrio viridaestus

Class: Amino-acid biosynthesis. Proteins placed by automatic annotation (unreviewed entries).

Sub-pathway: L-valine from pyruvate
Step 1 of 4: acetolactate synthase (EC 2.2.1.6). Genes: EES38_20380 (A0A3N9TAR9), ilvN (EES38_03850, A0A3N9THJ6), EES38_03845 (A0A3N9TI51)
  2 pyruvate + H(+) = (2S)-2-acetolactate + CO2 [RHEA:25249]
Step 2 of 4: ketol-acid reductoisomerase (NADP(+)) (EC 1.1.1.86); ketol-acid reductoisomerase [NAD(P)(+)] (EC 1.1.1.383). Genes: ilvC (EES38_18165, A0A3N9TCL7)
  (2R)-2,3-dihydroxy-3-methylbutanoate + NADP(+) = (2S)-2-acetolactate + NADPH + H(+) [RHEA:22068]
  (2R,3R)-2,3-dihydroxy-3-methylpentanoate + NADP(+) = (S)-2-ethyl-2-hydroxy-3-oxobutanoate + NADPH + H(+) [RHEA:13493]
Step 3 of 4: dihydroxy-acid dehydratase (EC 4.2.1.9). Genes: ilvD (EES38_20370, A0A3N9TCP8)
  (2R,3R)-2,3-dihydroxy-3-methylpentanoate = (S)-3-methyl-2-oxopentanoate + H2O [RHEA:27694]
  (2R)-2,3-dihydroxy-3-methylbutanoate = 3-methyl-2-oxobutanoate + H2O [RHEA:24809]
Step 4 of 4: branched-chain-amino-acid transaminase (EC 2.6.1.42). Genes: EES38_02730 (A0A3N9TKT9)
  L-isoleucine + 2-oxoglutarate = (S)-3-methyl-2-oxopentanoate + L-glutamate [RHEA:24801]
  L-leucine + 2-oxoglutarate = 4-methyl-2-oxopentanoate + L-glutamate [RHEA:18321]
  L-valine + 2-oxoglutarate = 3-methyl-2-oxobutanoate + L-glutamate [RHEA:24813]
